Pathway: D-Amino acid metabolism - Neisseria weixii
KEGG pathway nwx00470
Organism: Neisseria weixii (Prokaryotes > Bacteria > Betaproteobacteria > Neisseria)
Genes are placed on KEGG's reference pathway by orthology. The organism may not use every step.
Class: Metabolism > Metabolism of other amino acids

[Reactions]
  L-Arginine <=> D-Arginine (R00567, EC 5.1.1.10). Catalysed by amino-acid racemase: CGZ65_10160.
  D-Alanine => D-Alanyl-D-alanine. ATP + 2 D-Alanine <=> ADP + Orthophosphate + D-Alanyl-D-alanine (R01150, EC 6.3.2.4). Catalysed by D-alanine-D-alanine ligase: CGZ65_12060.
  L-Glutamine <=> D-Glutamine (R00579, EC 5.1.1.10). Catalysed by amino-acid racemase: CGZ65_10160.
  D-Glutamate => UDP-N-acetylmuramoyl-L-alanyl-D-glutamate. ATP + UDP-N-acetylmuramoyl-L-alanine + D-Glutamate <=> ADP + Orthophosphate + UDP-N-acetylmuramoyl-L-alanyl-D-glutamate (R02783, EC 6.3.2.9). Catalysed by UDP-N-acetylmuramoylalanine--D-glutamate ligase: CGZ65_12080.
  L-Glutamate <=> D-Glutamate (R00260, EC 5.1.1.3). Catalysed by glutamate racemase: CGZ65_10730.
  L-Serine <=> D-Serine (R00589, EC 5.1.1.10). Catalysed by amino-acid racemase: CGZ65_10160.
  L-Ornithine <=> D-Ornithine (R00672, EC 5.1.1.10). Catalysed by amino-acid racemase: CGZ65_10160.
  D-Phenylalanine => Phenylpyruvate. D-Phenylalanine + H2O + Quinone <=> Phenylpyruvate + Ammonia + Hydroquinone (R01374, EC 1.4.5.1). Catalysed by D-amino-acid dehydrogenase: CGZ65_09300.
  L-Cysteine <=> D-Cysteine (R00903, EC 5.1.1.10). Catalysed by amino-acid racemase: CGZ65_10160.
  LL-2,6-Diaminoheptanedioate <=> meso-2,6-Diaminoheptanedioate (R02735, EC 5.1.1.7). Catalysed by diaminopimelate epimerase: CGZ65_08960.
  meso-2,6-Diaminoheptanedioate => L-Lysine. meso-2,6-Diaminoheptanedioate <=> L-Lysine + CO2 (R00451, EC 4.1.1.20). Catalysed by diaminopimelate decarboxylase: lysA (CGZ65_01620).
  L-Lysine <=> D-Lysine (R00460, EC 5.1.1.10). Catalysed by amino-acid racemase: CGZ65_10160.
